Oxalate degradation in Streptomyces liangshanensis

Class: Metabolic intermediate degradation. Proteins placed by automatic annotation (unreviewed entries).

Sub-pathway: CO(2) and formate from oxalate
Step 1 of 2: formyl-CoA transferase (EC 2.8.3.16). Genes: frc (HA039_03305, A0A6G9GT70), frc (HA039_04915, A0A6G9GTX0)
  formyl-CoA + oxalate = oxalyl-CoA + formate [RHEA:16545]
